L-phenylalanine degradation in Nocardioides panaciterrulae

Class: Amino-acid degradation. Proteins placed by automatic annotation (unreviewed entries).

Other members. Genes: BJZ21_003498 (A0A7Y9E9J0)
